EMBL GEMs Rhodococcus tukisamuensis NBRC 100609, a genome-scale metabolic model of Rhodococcus tukisamuensis NBRC 100609: subsystems with one or two reactions
The model file names no subsystems; reactions are grouped by the subsystem or pathway that their identifiers have in BiGG, VMH, KEGG or MetaCyc, so a group may be only a fragment of its pathway.

Benzoate degradation
- Coenzyme A + 3-Oxoadipyl-CoA -> Acetyl-CoA + Succinyl-CoA in the cytosol. 3-oxoadipyl-CoA thiolase (EC 2.3.1.174), encoded by WP_072842848.1 or WP_072843470.1 or WP_072843630.1.

Urea cycle and metabolism of amino groups
- 4-Aminobutanal + H2O + Nicotinamide adenine dinucleotide phosphate -> 4-Aminobutanoate + 2 H+ + Nicotinamide adenine dinucleotide phosphate - reduced in the cytosol. 4-Aminobutyraldehyde:NAD+ oxidoreductase (EC 1.2.1.3), encoded by WP_072842765.1.

Aminosugars metabolism
- N-Acetyl-D-glucosamine 6-phosphate <-> N-Acetyl-D-glucosamine 1-phosphate in the cytosol. Phosphoacetylglucosamine mutase (EC 5.4.2.3), encoded by WP_072843776.1.

Nucleotide Metabolism
- AMP + Inorganic triphosphate <-> ADP + Diphosphate in the cytosol. Adenylate kinase (Inorganic triphosphate) (EC 2.7.4.3), encoded by WP_072845923.1.
- ATP + Ammonium + UTP -> ADP + CTP + 2 H+ + Phosphate in the cytosol. CTP synthase  NH3 (EC 6.3.4.2), encoded by WP_072845308.1.

Purine synthesis
- Adenosine + GTP -> AMP + GDP + H+ in the cytosol. Adenosine kinase, encoded by WP_072847386.1.
- Adenosine + DGTP -> AMP + DGDP + H+ in the cytosol. Adenosine kinase, encoded by WP_072847386.1.

Transport of unknown mechanism
- Acetamide [extracellular space] <-> Acetamide [cytosol]. Acetamide transport, extracellular, no gene assigned.

Thiamine metabolism
- 5-amino-1-(5-phospho-D-ribosyl)imidazole + 2 H+ -> 4-Amino-5-hydroxymethyl-2-methylpyrimidine + Glycolaldehyde + Phosphate in the cytosol. 4 amino 5 hydroxymethyl 2 methylpyrimidine synthetase, encoded by WP_072846225.1.

IMP Biosynthesis
- 5-amino-1-(5-phospho-D-ribosyl)imidazole + CO2 <-> 5-amino-1-(5-phospho-D-ribosyl)imidazole-4-carboxylate + H+ in the cytosol. Phosphoribosylaminoimidazole carboxylase (EC 4.1.1.21), encoded by (WP_072843618.1 and WP_072843646.1) or (WP_072843645.1 and WP_072843646.1).

Glycerolipid metabolism
- D-Glyceraldehyde + H+ + Nicotinamide adenine dinucleotide phosphate - reduced -> Glycerol + Nicotinamide adenine dinucleotide phosphate in the cytosol. Alcohol dehydrogenase  glycerol  NADP (EC 1.1.1.72), encoded by WP_072846286.1.
- D-Glyceraldehyde + H2O + Nicotinamide adenine dinucleotide -> (R)-Glycerate + 2 H+ + Nicotinamide adenine dinucleotide - reduced in the cytosol. D-Glyceraldehyde dehydrogenase (EC 1.2.1.3), encoded by WP_072842765.1 or WP_072842772.1.

Ubiquinone Biosynthesis
- 2-Demethylmenaquinone 8 + S-Adenosyl-L-methionine + H+ -> S-Adenosyl-L-homocysteine + Menaquinol 8 in the cytosol. S-adenosylmethione:2-demthylmenaquinone methyltransferase (menaquinone 8), encoded by WP_072842692.1.

Starch metabolism
- 199 H2O + Amylose (n=300 repeat units, alpha-1,4-glc) -> 100 D-Glucose + 100 Maltose in the extracellular space. Amylose hydrolysis by alpha-1,4-amylase, encoded by WP_072844852.1.

Glycine, serine and threonine metabolism
- Betaine aldehyde + H2O + Nicotinamide adenine dinucleotide -> Glycine betaine + 2 H+ + Nicotinamide adenine dinucleotide - reduced in the cytosol. Betaine-aldehyde dehydrogenase (EC 1.2.1.8), encoded by WP_072844940.1 or WP_072845725.1.
- Glycine + H+ + Lipoylprotein -> CO2 + S Aminomethyldihydrolipoylprotein in the cytosol. Glycine-cleavage complex (EC 1.4.4.2), encoded by WP_072845209.1.

Alternate Carbon and Nitrogen source, Amines and Polyamines Metabolism
- Betaine aldehyde + H2O + Nicotinamide adenine dinucleotide phosphate -> Glycine betaine + 2 H+ + Nicotinamide adenine dinucleotide phosphate - reduced in the cytosol. Betaine-aldehyde dehydrogenase (EC 1.2.1.8), encoded by WP_072845725.1.
- H2O + Choline sulfate -> Choline + H+ + Sulfate in the cytosol. CHOLINE-SULFATASE-RXN (EC 3.1.6.6), encoded by WP_072846644.1.

Starch and sucrose metabolism
- H2O + Cellobiose -> 2 D-Glucose in the cytosol. Beta-glucosidase (EC 3.2.1.74), encoded by WP_072843283.1.
- H2O + Maltose -> 2 D-Glucose in the cytosol. Alpha glucosidase (EC 3.2.1.20), encoded by WP_072844915.1.

Butanoate metabolism
- Nicotinamide adenine dinucleotide + R R 2 3 Butanediol <-> H+ + Nicotinamide adenine dinucleotide - reduced + R Acetoin in the cytosol. R R  butanediol dehydrogenase (EC 1.1.1.4), encoded by WP_083577410.1.
- CO2 + H2O <-> H+ + Bicarbonate in the cytosol. HCO3 equilibration reaction (EC 4.2.1.1), encoded by WP_072843560.1 or WP_072845560.1 (can also be spontaneous).

Cellulose Metabolism
- 2 H2O + Cellulose (n=6 repeating units) -> 3 Cellobiose in the cytosol. Celluase, no gene assigned.

Transport, ABC system
- ATP [cytosol] + H2O [cytosol] + Choline sulfate [periplasm] -> ADP [cytosol] + H+ [cytosol] + Phosphate [cytosol] + Choline sulfate [cytosol]. Choline sulfate ABC transporter, encoded by WP_072847296.1 and WP_072847297.1 and WP_083577582.1.
- ATP [cytosol] + H2O [cytosol] + Urea [periplasm] -> ADP [cytosol] + H+ [cytosol] + Phosphate [cytosol] + Urea [cytosol]. Urea transport via ABC system (periplasm), encoded by WP_072842525.1 and WP_072842526.1 and WP_072842527.1 and WP_072842529.1 and WP_083576992.1.

Folate biosynthesis
- Dihydroneopterin -> Glycolaldehyde + 2 Amino 4 hydroxy 6 hydroxymethyl 7 8 dihydropteridine in the cytosol. Dihydroneopterin aldolase, no gene assigned.
- Chorismate + Ammonium -> 4-amino-4-deoxychorismate + H2O in the cytosol. PABB (EC 2.6.1.85), encoded by WP_072844639.1.

UTP/CTP de novo Synthesis
- (S)-Dihydroorotate + Menaquinone 6 <-> Orotate + Menaquinol 6 in the cytosol. DHORD3 (EC 1.3.3.1), encoded by WP_072844832.1.

Phenylacetyl-CoA pathway
- Coenzyme A + 2 H2O + 1,2-Dihydroxy-1,2-dihydrophenylacetyl-CoA -> (3S)-3-Hydroxyadipyl-CoA + Acetyl-CoA + H+ + H2 in the cytosol. 1,2-Dihydroxy-1,2-dihydrophenylacetyl-CoA Hydratase/Isomerase/Ketothiolase complex, encoded by WP_072843630.1 and WP_072845730.1 and WP_072845733.1.

Riboflavin metabolism
- GTP + 3 H2O -> Formate + 2 H+ + Diphosphate + 2 5 Diamino 6 hydroxy 4 5 phosphoribosylamino pyrimidine in the cytosol. GTP cyclohydrolase II, encoded by WP_072847422.1.
- H+ + H2O + 2 5 Diamino 6 hydroxy 4 5 phosphoribosylamino pyrimidine -> 5-Amino-6-(5'-phosphoribosylamino)uracil + Ammonium in the cytosol. Diaminohydroxyphosphoribosylaminopyrimidine deaminase, no gene assigned.

Fatty acid synthesis
- 3 H+ + Malonyl-[acyl-carrier protein] + 2 Nicotinamide adenine dinucleotide phosphate - reduced + Octadecanoyl-ACP (n-C18:0ACP) -> Acyl carrier protein + CO2 + H2O + 2 Nicotinamide adenine dinucleotide phosphate + Eicosanoyl-ACP (n-C20:0) in the cytosol. Fatty acid biosynthesis (n-C20:0), no gene assigned.

Methane metabolism
- Formate + Nicotinamide adenine dinucleotide -> CO2 + Nicotinamide adenine dinucleotide - reduced in the cytosol. Formate dehydrogenase (EC 1.2.1.2), encoded by WP_072844943.1 and WP_072844944.1.

One carbon pool by folate
- 5,6,7,8-Tetrahydrofolate + S Aminomethyldihydrolipoylprotein -> 5,10-Methylenetetrahydrofolate + Ammonium + Dihydrolipolprotein in the cytosol. Glycine cleavage complex (EC 2.1.2.10), encoded by WP_072847379.1.

Glyoxylate Metabolism
- 2 Glyoxylate + H+ -> 2-Hydroxy-3-oxopropanoate + CO2 in the cytosol. Glyoxalate carboligase (EC 4.1.1.47), no gene assigned.
- ATP + (R)-Glycerate -> 3-Phospho-D-glycerate + ADP + H+ in the cytosol. Glycerate kinase (EC 2.7.1.31), encoded by WP_072845683.1.

Glyoxylate and dicarboxylate metabolism
- Glycolate + O2 -> Glyoxylate + Hydrogen peroxide in the cytosol. Glycolate oxidase (EC 1.1.3.15), encoded by WP_072847339.1 or WP_083577077.1.
- Glyoxylate + H2O + Nicotinamide adenine dinucleotide -> 2 H+ + Nicotinamide adenine dinucleotide - reduced + Oxalate in the cytosol. Glyoxylate oxidase, encoded by WP_072842765.1 or WP_072842772.1.

Glycogen Metabolism
- 1124 H2O + Glycogen (n=1500 repeat units) (glc alpha 1,4/6 glc) -> 750 D-Glucose + 375 Maltose in the extracellular space. Glycogen hydrolysis by samylases, encoded by WP_072844852.1.

Glutathione metabolism
- 2 Reduced glutathione + Hydrogen peroxide -> Oxidized glutathione + 2 H2O in the cytosol. Glutathione peridoxase (EC 1.11.1.9), encoded by WP_072843058.1.

Glycine, serine, alanine, and threonine metabolism
- L-Homoserine + Nicotinamide adenine dinucleotide <-> L-Aspartate 4-semialdehyde + H+ + Nicotinamide adenine dinucleotide - reduced in the cytosol. HSDx (EC 1.1.1.3), encoded by WP_072846411.1.

Citrate cycle (TCA cycle)
- Isocitrate + Nicotinamide adenine dinucleotide <-> 2-Oxoglutarate + CO2 + Nicotinamide adenine dinucleotide - reduced in the cytosol. Isocitrate dehydrogenase (NAD) (EC 1.1.1.41), encoded by WP_072845619.1.

Channel-type facilitator
- Potassium [cytosol] + H+ [extracellular space] -> H+ [cytosol] + Potassium [extracellular space]. Potassium transport out via proton antiport, encoded by WP_072843992.1 or WP_072846204.1 or WP_072846206.1.
- Nitrite [cytosol] -> Nitrite [extracellular space]. Nitrite transport, extracellular, encoded by WP_072843566.1.

Respiratory chain
- D-Lactate + Menaquinone 6 -> Pyruvate + Menaquinol 6 in the cytosol. LDH D1, no gene assigned.

Fructose and mannose metabolism
- GTP + H+ + D-Mannose 1-phosphate -> GDP-D-mannose + Diphosphate in the cytosol. Mannose 1 phosphate guanylyltransferase (EC 2.7.7.13), encoded by WP_072843797.1.

Inositol phosphate metabolism
- D-Glucose 6-phosphate -> 1D-myo-Inositol 1-phosphate in the cytosol. Myo Inositol 1 phosphate synthase (EC 5.5.1.4), encoded by WP_072846110.1.

1 2 Propanediol Catabolism
- Coenzyme A + Nicotinamide adenine dinucleotide + Propanal <-> H+ + Nicotinamide adenine dinucleotide - reduced + Propanoyl-CoA in the cytosol. Methylmalonate-semialdehyde dehydrogenase (propanol) (EC 1.2.1.87), encoded by WP_072846446.1.

Inositol Metabolism
- Coenzyme A + Malonate semialdehyde + Nicotinamide adenine dinucleotide -> Acetyl-CoA + CO2 + Nicotinamide adenine dinucleotide - reduced in the cytosol. Methylmalonate-semialdehyde dehydrogenase (malonic semialdehyde) (EC 1.2.1.27), encoded by WP_072842789.1 or WP_072846446.1.

Sugar Metabolism
- Maltoheptaose -> Maltooligosyltrehalose in the cytosol. MOTS, encoded by WP_072846236.1.
- H2O + Maltooligosyltrehalose -> Maltopentaose + Trehalose in the cytosol. MOTH, encoded by WP_083577478.1.

Nicotinate and nicotinamide metabolism
- H+ + Nicotinate + 5-Phospho-alpha-D-ribose 1-diphosphate -> Nicotinate D-ribonucleotide + Diphosphate in the cytosol. NAPRTase (EC 2.4.2.11), encoded by WP_083577323.1.

Purine metabolism
- ATP + IDP -> ADP + ITP in the cytosol. Nucleoside diphosphate kinase  ATPIDP (EC 2.7.4.6), encoded by WP_072844953.1.

Other
- H+ + Ammonia <-> Ammonium in the cytosol. Ammomnium proton dissociation, spontaneous (no gene).

NAD Metabolism
- H2O + NMN -> Phosphate + N Ribosylnicotinamide C11H15N2O5 in the cytosol. Nicotinamide ribonucleotide phosphohydrolase (EC 3.1.3.5), no gene assigned.

Biomass and maintenance functions
- ATP + H2O -> ADP + H+ + Phosphate in the cytosol. Nucleoside-triphosphatase (ATP) (EC 3.6.4.9), encoded by WP_072842483.1 or WP_072843789.1 or WP_072847223.1.
- ATP + H2O -> ADP + H+ + Phosphate in the cytosol. ATP maintenance requirement (EC 3.6.1.15, 3.6.1.3, 3.6.1.5), spontaneous (no gene).

Nitrite metabolism
- Nitrate + Reduced thioredoxin -> H2O + Nitrite + Oxidized thioredoxin in the cytosol. NTRARz, encoded by WP_072844027.1.

Central Metabolism
- Acetoacetate + Succinyl-CoA -> Acetoacetyl-CoA + Succinate in the cytosol. 3-oxoacid CoA-transferase (Succinyl-CoA: acetoacetate) (EC 2.8.3.5), encoded by WP_072843624.1 and WP_072843795.1.

Gluconeogenesis
- H+ + Pyruvate + Lipoamide -> CO2 + S-Acetyldihydrolipoamide in the cytosol. Pyruvate dehydrogenase (lipoamide) (EC 1.2.4.1), encoded by WP_072842508.1 or (WP_072846460.1 and WP_072846461.1).
- Coenzyme A + S-Acetyldihydrolipoamide <-> Acetyl-CoA + Dihydrolipoamide in the cytosol. Pyruvate dehydrogenase (dihydrolipoamide) reversible (EC 2.3.1.12), encoded by WP_083577501.1.

Phenylalanine metabolism
- H2 + O2 + Phenylacetyl-CoA -> 1,2-Dihydroxy-1,2-dihydrophenylacetyl-CoA in the cytosol. Phenylacetyl-CoA oxygenase/reductase, encoded by WP_072845734.1 and WP_072845735.1 and WP_072845736.1 and WP_072845737.1 and WP_072845738.1.

Respiration
- ATP + Diphosphate -> ADP + Inorganic triphosphate in the cytosol. Polyphosphate kinase, encoded by WP_072842545.1 or WP_083577349.1.
- ATP + Phosphate -> ADP + Diphosphate in the cytosol. Polyphosphate kinase, encoded by WP_072842545.1.

CoA Biosynthesis
- D-4'-Phosphopantothenate + ATP + L-Cysteine -> N-((R)-4-Phosphopantothenoyl)-L-cysteine + AMP + H+ + Diphosphate in the cytosol. 4'-Phosphopantothenate:L-cysteine ligase (EC 6.3.2.5), encoded by WP_072846881.1.

Vitamin B6 metabolism
- O2 + Pyridoxine -> Hydrogen peroxide + Pyridoxal in the cytosol. Pyridoxine oxidase (EC 1.4.3.5), encoded by WP_072843769.1 or WP_083577026.1.

Pyridoxine Metabolism
- 2 Hydrogen peroxide + Pyridoxamine -> 2 H2O + Ammonium + 0.5 O2 + Pyridoxal in the cytosol. Pyridoxal oxidase (EC 1.4.3.5), encoded by WP_083577026.1.

Alternate Carbon source
- H2O + Raffinose -> D-Fructose + Melibiose in the periplasm. Raffinose hydrolase (EC 3.2.1.26), no gene assigned.

Nucleotides
- ATP + H+ + Sulfate -> Adenosine 5'-phosphosulfate + Diphosphate in the cytosol. Sulfate adenylyltransferase (EC 2.7.7.4), encoded by WP_072846419.1 and WP_072846469.1.

Cofactor Metabolism
- Isochorismate + Succinic semialdehyde -> 2-Succinyl-6-hydroxy-2,4-cyclohexadiene-1-carboxylate + Pyruvate in the cytosol. SHCHCS, encoded by WP_072842690.1.
- Fe2+ + Sirohydrochlorin 2 -> 2 H+ + Siroheme in the cytosol. SHCHF2, encoded by WP_072846388.1.

Oxidoreduction of electron transfer metabolites
- H+ + Nicotinamide adenine dinucleotide phosphate - reduced + Succinyl-CoA <-> Coenzyme A + Nicotinamide adenine dinucleotide phosphate + Succinic semialdehyde in the cytosol. Succinyl-coA reductase (NADPH) (EC 1.2.1.76), encoded by WP_072843215.1.

Energy Metabolism
- Flavin adenine dinucleotide reduced + Ubiquinone -> Flavin adenine dinucleotide oxidized + Ubiquinol in the cytosol. Succinate dehydrogenase cytochrome b, encoded by WP_072846517.1.

FUM transport
- Succinate [cytosol] + Fumarate [extracellular space] <-> Fumarate [cytosol] + Succinate [extracellular space]. Succinate:fumarate antiporter, encoded by WP_072842499.1.

Cofactor and Prosthetic Group Metabolism
- Hydrogen peroxide + Reduced thioredoxin -> 2 H2O + Oxidized thioredoxin in the cytosol. Hydrogen peroxide reductase (thioredoxin) (EC 1.11.1.16), encoded by WP_072843058.1 or (WP_072844447.1 and WP_072844875.1) or (WP_072844875.1 and WP_072845621.1) or (WP_072844875.1 and WP_072846520.1).

ATP-driven transport
- ATP [cytosol] + H2O [cytosol] + L-Threonine [extracellular space] -> ADP [cytosol] + H+ [cytosol] + Phosphate [cytosol] + L-Threonine [cytosol]. L-threonine transport via ABC system, encoded by WP_072845624.1 and WP_072845625.1 and WP_083577002.1 and WP_083577218.1 and WP_083577405.1.